L-lysine degradation via saccharopine pathway in Aurantimonas endophytica

Class: Amino-acid degradation. Proteins placed by automatic annotation (unreviewed entries).

Sub-pathway: glutaryl-CoA from L-lysine
Step 6 of 6: dihydrolipoyllysine-residue succinyltransferase (EC 2.3.1.61). Genes: GGR03_004150 (A0A7W6HH13)
  N(6)-[(R)-dihydrolipoyl]-L-lysyl-[protein] + succinyl-CoA = N(6)-[(R)-S(8)-succinyldihydrolipoyl]-L-lysyl-[protein] + CoA [RHEA:15213]
